A KEGG organism pathway
Organism: Nitrospira defluvii (Prokaryotes > Bacteria > Nitrospirota > Nitrospira)
Projected from a reference pathway through KEGG orthologs, so not all of it need apply to this organism.

Reactions
4-Hydroxybenzoate + all-trans-Polyprenyl diphosphate => 4-Hydroxy-3-polyprenylbenzoate. all-trans-Polyprenyl diphosphate + 4-Hydroxybenzoate <=> 4-Hydroxy-3-polyprenylbenzoate + Diphosphate (R05000, EC 2.5.1.39). Catalysed by 4-hydroxybenzoate polyprenyltransferase: ubiA (NIDE0906).
2-Methoxy-6-all-trans-polyprenyl-1,4-benzoquinol => 5-Methoxy-2-methyl-3-(all-trans-polyprenyl)benzene-1,4-diol. S-Adenosyl-L-methionine + 2-Methoxy-6-all-trans-polyprenyl-1,4-benzoquinol <=> S-Adenosyl-L-homocysteine + 5-Methoxy-2-methyl-3-(all-trans-polyprenyl)benzene-1,4-diol (R09737, EC 2.1.1.201). Catalysed by demethylmenaquinone methyltransferase / 2-methoxy-6-polyprenyl-1,4-benzoquinol methylase: ubiE (NIDE0564).
Demethylmenaquinol => Menaquinol. Demethylmenaquinol + S-Adenosyl-L-methionine <=> Menaquinol + S-Adenosyl-L-homocysteine (R09736, EC 2.1.1.163). Catalysed by demethylmenaquinone methyltransferase / 2-methoxy-6-polyprenyl-1,4-benzoquinol methylase: ubiE.
Phylloquinone => Phylloquinol. Phylloquinone + NADH + H+ <=> Phylloquinol + NAD+ (R03816, EC 1.6.5.2). Catalysed by NAD(P)H dehydrogenase (quinone): wrbA (NIDE3258).
Menaquinone => Menaquinol. Menaquinone + H+ + NADH <=> Menaquinol + NAD+ (R02964, EC 1.6.5.2). Catalysed by NAD(P)H dehydrogenase (quinone): wrbA.
2-Polyprenyl-6-methoxy-1,4-benzoquinone + S-Adenosyl-L-methionine <=> 2-Polyprenyl-3-methyl-6-methoxy-1,4-benzoquinone + S-Adenosyl-L-homocysteine (R08774). Catalysed by demethylmenaquinone methyltransferase / 2-methoxy-6-polyprenyl-1,4-benzoquinol methylase: ubiE.

Name of this pathway: Ubiquinone and other terpenoid-quinone biosynthesis - Nitrospira defluvii
KEGG pathway nde00130
Class: Metabolism > Metabolism of cofactors and vitamins

Ubiquinone (UQ), also called coenzyme Q, and plastoquinone (PQ) are electron carriers in oxidative phosphorylation and photosynthesis, respectively. The quinoid nucleus of ubiquinone is derived from the shikimate pathway; 4-hydroxybenzoate is directly formed from chorismate in bacteria, while it can be formed from either chorismate or tyrosine in yeast. The following biosynthesis of terpenoid moiety involves reactions of prenylation, decarboxylation, and three hydroxylations alternating with three methylations. The order of these reactions are somewhat different between bacteria and yeast. Phylloquinone (vitamin K1), menaquinone (vitamin K2), and tocopherol (vitamin E) are fat-soluble vitamins. Phylloquinone is a compound present in all photosynthetic plants serving as a cofactor for photosystem I-mediated electron transport. Menaquinone is an obligatory component of the electron-transfer pathway in bacteria.
